Mannose type O-glycan biosynthesis - Fulvia fulva
KEGG pathway ffu00515
Organism: Fulvia fulva (Eukaryotes > Fungi > Ascomycetes > Dothideomycetes)
Derived from the reference map by orthology, which does not show that the pathway is active here.
Class: Metabolism > Glycan biosynthesis and metabolism

[Reactions]
- Dolichyl phosphate D-mannose + [Protein]-L-serine => (Man)1 (Ser/Thr)1. Dolichyl phosphate D-mannose + [Protein]-L-serine <=> Dolichyl phosphate + G13027 (R07620, EC 2.4.1.109). Catalysed by dolichyl-phosphate-mannose-protein mannosyltransferase: CLAFUR5_02026, CLAFUR5_03765, CLAFUR5_14152.
